A pathway in Canis familiaris.

Interactions (the order is not curated; it follows the arrows of the diagram):
1. TFPI -| (F7, F3)
2. TFPI is linked to (F10, F5)
3. (F7, F3) -> (F10, F5)
4. (F10, F5) -> F2
5. F2 -> F2R + (F7, F3)
6. F2 -> FGB
7. F2R -> Platelet, monocyte, lymphocyte, endothelial cells, smooth muscle cells activation, etc (dashed line)
8. FGB -> Fibrin monomer
9. Fibrin monomer -> Clot (dashed line)
10. Clot -> fibrin degradation products (promoted by PLG; dashed line)
11. Vascular injury -> (F7, F3) (dashed line)
12. SERPIND1 -| F2
13. CPB2 -| Fibrin monomer
14. F13B -> Fibrin monomer
15. (SERPINA5, SERPINA1, A2M, SERPINC1) -| (F10, F5)
16. (SERPINA5, SERPINA1, A2M, SERPINC1) -| Thrombin
17. (SERPINA5, SERPINA1, A2M, SERPINC1) -| 109821
18. (SERPINA5, SERPINA1, A2M, SERPINC1) -| (F8, F9, VWF)
19. (SERPINA5, SERPINA1, A2M, SERPINC1) -| (PROC, PROS1)
20. Thrombin -> THBD + 109821 + F13B
21. THBD -> (PROC, PROS1)
22. (PROC, PROS1) -> (F10, F5) + (F8, F9, VWF)
23. (PROC, PROS1) -> SERPINE1
24. SERPINE1 -| PLAT
25. 109821 -> (F8, F9, VWF)
26. (F8, F9, VWF) -> (F10, F5)
27. PLAT:PLAU complex -> PLAUR
28. PLAT:PLAU complex -> PLG
29. PLAUR -> Cell adhesion, migration, proliferation, etc (dashed line)
30. PLG -> C3 Convertase (dashed line)
31. C3 Convertase -> (C3, H2-BF (CFB))
32. C3 Convertase -> CLTC
33. C3 Convertase -> C5AR1:C3AR1 complex
34. (C3, H2-BF (CFB)) -> C3 Convertase (stimulated by ARHGAP45 (CFD))
35. CLTC -> Cell lysis (promoted by (C7, C6, C8G, C9); dashed line)
36. Collagen, basement membrane, activated platelets, etc. -> F12 (dashed line)
37. F12 -> 109821
38. F12 -> PLG + KLKB1
39. F12 -> (C3, H2-BF (CFB)) (dashed line)
40. KLKB1 -> PLG
41. KLKB1 -> KNG1
42. KNG1 -> F12 (with KLKB1)
43. KNG1 -> Bradykinin
44. Bradykinin -> BDKRB1
45. BDKRB1 -> Cell adhesion, migration, proliferation, etc (dashed line)
46. SERPINF2 -| PLG
47. (CRRY, MCP (LOC609365), CD55) -| C3 Convertase
48. CFH -| (C3, H2-BF (CFB))
49. CFI -| C3 Convertase
50. CLU -| (C7, C6, C8G, C9)
51. CD59A -| (C7, C6, C8G, C9)
52. Zymosan, insulin, etc. -> (C3, H2-BF (CFB)) (dashed line)
53. LMAN1 is linked to (MASP2, MASP1)
54. (MASP2, MASP1) -> (C2, C4 (SKIC2))
55. (C2, C4 (SKIC2)) -> C3 Convertase
56. (C2, C4 (SKIC2)) -> CR2:CR1L complex (with CLTC, C3 Convertase)
57. Antibody/antigen complex is linked to C1QB
58. SERPING1 -| C1S:C1QC:C1R:C1QB:C1QA complex
59. C1S:C1QC:C1R:C1QB:C1QA complex -> (C2, C4 (SKIC2))

Genes and proteins (58): C2, PLAT, CFD, F8, SERPINA5, F9, F2R, CLU, SERPINA1, TFPI, CFH, FGB, KLKB1, MASP2, C5AR1, A2M, LOC609365, F13B, F10, F7, F3, SERPING1, C1S, C1QC, BDKRB1, C7, F5, VWF, PLAU, SERPINF2, C3AR1, THBD, CLTC, CFI, F2, CD55, C1R, PROC, PROS1, PLAUR, C1QB, SERPINE1, C6, C1QA, C8G, F12, LMAN1, C9, SERPINC1, PLG, SERPIND1, C3, CFB, MASP1, CPB2, SKIC2, KNG1, CR1L

Metabolites: Fibrin monomer, Bradykinin

This is the pathway: Complement and coagulation cascades
Organism: Canis familiaris. WikiPathways WP558.
This pathway was inferred from Homo sapiens pathway WP558.gpml (WP558_r141201) with a 90.0% conversion rate.
Classified as: complement system pathway

Blood coagulation is a series of coordinated and calcium-dependent proenzyme-to-serine protease conversions likely to be localized on the surfaces of activated cells in vivo. It culminates in the formation of thrombin, the enzyme responsible for the conversion of soluble fibrinogen to the insoluble fibrin clot.
The kallikrein-kinin system is an endogenous metabolic cascade, triggering of which results in the release of vasoactive kinins (bradykinin-related peptides). Kinin peptides are implicated in many physiological and pathological processes including the regulation of blood pressure and sodium homeostasis, inflammatory processes, and the cardioprotective effects of preconditioning.
Complement is a system of plasma proteins that is activated by the presence of pathogens. There are three pathways of complement activation: the classical pathway, the lectin pathway, and the alternative pathway. All of these pathways generate a crucial enzymatic activity that, intern, generates the effector molecules of complement. The three main consequences of complement activation are the opsonization of pathogens, the recruitment of inflammatory and immunocompetent cells, and the direct killing of pathogens.
Source: KEGG 

Proteins on this pathway have targeted assays available via the CPTAC Assay Portal

Diagram labels: Coagulation cascade; Extrinsic pathway; Cross-linked fibrin polymer; Degradation; Kinin kallikrein system; Fibrinolytic system; Complement cascade; Alternative pathway; C3b/Bb; Lectin pathway; C4b/2a; membrane attack complex; C3b; Classical pathway; C4a; C3a; C5a; Mediators; C3b/4b, C3b, C3d
Notes on components:
- CRRY: Only exists in mouse+rat in UniProt?
- CD59A: Only exists in mouse+zebrafish in UniProt?
- C7: MGI:88235 LL:109828
- CD55: Alternative name for Complement decay-accelerating factor, Gene CD55
References:
- https://www.genome.jp/dbget-bin/www_bget?pathway+map04610. KEGG Pathway map04610